L-threonine biosynthesis in Sinorhizobium saheli

Class: Amino-acid biosynthesis. Proteins placed by automatic annotation (unreviewed entries).

Sub-pathway: L-threonine from L-aspartate
Step 1 of 5: aspartate kinase (EC 2.7.2.4). Genes: ATB98_11780 (A0A178Y7G2)
  L-aspartate + ATP = 4-phospho-L-aspartate + ADP [RHEA:23776]
Step 2 of 5: aspartate-semialdehyde dehydrogenase (EC 1.2.1.11). Genes: asd (ATB98_25450, A0A178Y6U4)
  L-aspartate 4-semialdehyde + phosphate + NADP(+) = 4-phospho-L-aspartate + NADPH + H(+) [RHEA:24284]
Step 4 of 5: homoserine kinase (EC 2.7.1.39). Genes: thrB (ATB98_18160, A0A178YD71)
  L-homoserine + ATP = O-phospho-L-homoserine + ADP + H(+) [RHEA:13985]
Step 5 of 5: threonine synthase (EC 4.2.3.1). Genes: ATB98_18120 (A0A178YCD8)
  O-phospho-L-homoserine + H2O = L-threonine + phosphate [RHEA:10840]

Not placed at a step:
Other members. Genes: ATB98_27445 (A0A178XWP0), ATB98_26175 (A0A178YD08), ATB98_03330 (A0A178YRS0)
